# Tyrosine metabolism - Campylobacter ureolyticus
KEGG pathway cure00350
Organism: Campylobacter ureolyticus (Prokaryotes > Bacteria > Campylobacterota > Campylobacter)
Projected from a reference pathway through KEGG orthologs, so not all of it need apply to this organism.
Class: Metabolism > Amino acid metabolism

[Reactions]
  L-Tyrosine <=> 3-(4-Hydroxyphenyl)pyruvate. L-Tyrosine + 2-Oxoglutarate <=> 3-(4-Hydroxyphenyl)pyruvate + L-Glutamate (R00734, EC 2.6.1.1, 2.6.1.9). Catalysed by aspartate aminotransferase: aspB (CUREO_0615); histidinol-phosphate aminotransferase: hisC (CUREO_1462).
